Pathway: Glycerophospholipid metabolism - Moraxella nasovis
KEGG pathway mns00564
Organism: Moraxella nasovis (Prokaryotes > Bacteria > other Gammaproteobacteria > Moraxella)
The steps and any description are KEGG's general ones. This genome's genes are matched to them by orthology.
Class: Metabolism > Lipid metabolism

[Phosphatidylethanolamine (PE) biosynthesis, PA => PS => PE (module M00093, complete in this genome)]
1) Phosphatidate => CDP-diacylglycerol. CTP + Phosphatidate <=> Diphosphate + CDP-diacylglycerol (R01799, EC 2.7.7.41). Catalysed by phosphatidate cytidylyltransferase: LU293_01070.
2) CDP-diacylglycerol => Phosphatidylserine. CDP-diacylglycerol + L-Serine <=> CMP + Phosphatidylserine (R01800, EC 2.7.8.8). Catalysed by CDP-diacylglycerol---serine O-phosphatidyltransferase: pssA (LU293_06835).
3) Phosphatidylserine => Phosphatidylethanolamine. Phosphatidylserine <=> Phosphatidylethanolamine + CO2 (R02055, EC 4.1.1.65). Catalysed by phosphatidylserine decarboxylase: asd (LU293_06565).

[Further reactions]
1,2-Diacyl-sn-glycerol => Phosphatidate. ATP + 1,2-Diacyl-sn-glycerol <=> ADP + Phosphatidate (R02240, EC 2.7.1.107). Catalysed by diacylglycerol kinase (ATP): LU293_06560.
Phosphatidylcholine => 1-Acyl-sn-glycero-3-phosphocholine. Phosphatidylcholine + H2O <=> 1-Acyl-sn-glycero-3-phosphocholine + Fatty acid (R01315, EC 3.1.1.4). Catalysed by phospholipase A1/A2: LU293_02205.
Phosphatidylcholine => 2-Acyl-sn-glycero-3-phosphocholine. Phosphatidylcholine + H2O <=> 2-Acyl-sn-glycero-3-phosphocholine + Fatty acid (R01316, EC 3.1.1.32). Catalysed by phospholipase A1/A2: LU293_02205.
sn-Glycerol 3-phosphate <=> Glycerone phosphate. sn-Glycerol 3-phosphate + NAD+ <=> Glycerone phosphate + NADH + H+ (R00842, EC 1.1.1.94). Catalysed by glycerol-3-phosphate dehydrogenase (NAD(P)+): LU293_08970.
sn-Glycerol 3-phosphate <=> Glycerone phosphate. sn-Glycerol 3-phosphate + NADP+ <=> Glycerone phosphate + NADPH + H+ (R00844, EC 1.1.1.94). Catalysed by glycerol-3-phosphate dehydrogenase (NAD(P)+): LU293_08970.
sn-Glycerol 3-phosphate => 1-Acyl-sn-glycerol 3-phosphate. sn-Glycerol 3-phosphate + Acyl-CoA <=> 1-Acyl-sn-glycerol 3-phosphate + CoA (R00851, EC 2.3.1.15). Catalysed by glycerol-3-phosphate O-acyltransferase: plsB (LU293_05325).
Phosphatidylserine => 2-Acyl-sn-glycero-3-phosphoserine. Phosphatidylserine + H2O <=> 2-Acyl-sn-glycero-3-phosphoserine + Fatty acid (R04034, EC 3.1.1.32). Catalysed by phospholipase A1/A2: LU293_02205.
Phosphatidylethanolamine => 1-Acyl-sn-glycero-3-phosphoethanolamine. Phosphatidylethanolamine + H2O <=> 1-Acyl-sn-glycero-3-phosphoethanolamine + Fatty acid (R02053, EC 3.1.1.4). Catalysed by phospholipase A1/A2: LU293_02205.
Phosphatidylethanolamine => 2-Acyl-sn-glycero-3-phosphoethanolamine. Phosphatidylethanolamine + H2O <=> 2-Acyl-sn-glycero-3-phosphoethanolamine + Fatty acid (R02054, EC 3.1.1.32). Catalysed by phospholipase A1/A2: LU293_02205.
CDP-diacylglycerol => Phosphatidylglycerophosphate. CDP-diacylglycerol + sn-Glycerol 3-phosphate <=> CMP + Phosphatidylglycerophosphate (R01801, EC 2.7.8.5). Catalysed by CDP-diacylglycerol---glycerol-3-phosphate 3-phosphatidyltransferase: pgsA (LU293_03800).
Phosphatidylglycerol => Cardiolipin. Phosphatidylglycerol + Phosphatidylethanolamine <=> Cardiolipin + Ethanolamine (R11062, EC 2.7.8.-). Catalysed by cardiolipin synthase C: LU293_08995.

[Modules complete in this genome]
Phosphatidylethanolamine (PE) biosynthesis, PA => PS => PE (M00093)
